One subsystem of EMBL GEMs Tepidibacter formicigenes DSM 15518, a genome-scale metabolic model of Tepidibacter formicigenes DSM 15518: 5 reactions and 7 genes.
The model file names no subsystems; reactions are grouped by the subsystem or pathway that their identifiers have in BiGG, VMH, KEGG or MetaCyc, so a group may be only a fragment of its pathway.

1. Alanine racemase, EC 5.1.1.1
   L-Alanine <=> D-Alanine  (cytosol)
   Genes: WP_072887935.1

2. L-asparaginase, EC 3.5.1.38
   L-Asparagine + H2O => L-Aspartate + Ammonium  (cytosol)
   Genes: WP_072888393.1

3. Asparagine synthetase, EC 6.3.1.1
   L-Aspartate + ATP + Ammonium => AMP + L-Asparagine + H+ + Diphosphate  (cytosol)
   Genes: WP_072890195.1

4. Aspartate transaminase, EC 2.6.1.1
   2-Oxoglutarate + L-Aspartate <=> L-Glutamate + Oxaloacetate  (cytosol)
   Genes: WP_072887644.1 or WP_072889742.1 or WP_072890663.1 or WP_084605713.1

5. E L-alanine-alpha-keto acid aminotransferase, EC 2.6.1.12
   L-Alanine + Oxaloacetate <=> L-Aspartate + Pyruvate  (cytosol)
   Genes: WP_084605713.1

Genes: WP_072887935.1, WP_072888393.1, WP_072890195.1, WP_072887644.1, WP_072889742.1, WP_072890663.1, WP_084605713.1

Subsystem: Alanine and Aspartate Metabolism